Pentose and glucuronate interconversions in Pseudomonas monteilii USDA ARS USMARC 56711
Subsystem of AGORA2 Pseudomonas monteilii USDA ARS USMARC 56711, a genome-scale metabolic model of Pseudomonas monteilii USDA ARS USMARC 56711, version 2.01. It holds 4 reactions and 5 genes.
Reactions are grouped by the subsystem they have in other AGORA2 strains.

1. 2,5-dioxopentanoate:NADP+ 5-oxidoreductase, EC 1.2.1.3, 1.2.1.26
   2,5-Dioxopentanoate + H2O + NADP+ ⇌ 2-Oxoglutarate + 2 H+ + NADPH  (cytoplasm)
   Genes: Pseudomonas_monteilii_USDA_ARS_USMARC_56711__.RAST.CDS.2202 or Pseudomonas_monteilii_USDA_ARS_USMARC_56711__.RAST.CDS.111 or Pseudomonas_monteilii_USDA_ARS_USMARC_56711__.RAST.CDS.3561

2. arabinose-5-phosphate isomerase, EC 5.3.1.13
   D-ribulose 5-phosphate(2-) ⇌ D-Arabinose 5-phosphate  (cytoplasm)
   Genes: Pseudomonas_monteilii_USDA_ARS_USMARC_56711__.RAST.CDS.3367 or Pseudomonas_monteilii_USDA_ARS_USMARC_56711__.RAST.CDS.3102

3. L-arabinose isomerase, EC 5.3.1.4
   L-arabinose ⇌ L-Ribulose  (cytoplasm)

4. L-ribulose-phosphate 4-epimerase, EC 5.1.3.4
   L-Ribulose 5-phosphate ⇌ D-xylulose 5-phosphate(2-)  (cytoplasm)